1965230.3 (emmamglass/ProbioticsAndWomensHealth): Glycolysis / Gluconeogenesis
Organism: Saezia sanguinis
25 reactions and 42 genes.
The model file names no subsystems; reactions are grouped by the subsystem or pathway that their identifiers have in BiGG, VMH, KEGG or MetaCyc, so a group may be only a fragment of its pathway.
Gene identifiers with a prefix, such as bxe:Bxe_C1266, appear to be sequence matches in KEGG and can belong to other species.

- Ethanol + NAD <=> Acetaldehyde + NADH + H+ in the cytosol. ALCOHOL-DEHYDROG-RXN (EC 1.1.1.1, 1.1.1.71), encoded by bxe:Bxe_C1266 or emo:DM558_14095 or mit:OCO_20830 or spav:Spa2297_33335 or cpi:Cpin_5047 or bpe:BP0777 or aau:AAur_1866 or svi:Svir_17940.
- H2O + NADP + Acetaldehyde <=> NADPH + Acetate + 2 H+ in the cytosol. Aldehyde Dehydrogenase, Putative / Antiquitin, Putative (EC 1.2.1.3, 1.2.1.4, 1.2.1.5), encoded by dic:Dpoa569_003834.
- ATP + CoA + Acetate => PPi + AMP + Acetyl-CoA + H+ in the cytosol. Acetyl-Coa Synthetase (EC 6.2.1.1), encoded by ajs:Ajs_1067.
- Acetyl-CoA + Dihydrolipoamide <=> CoA + S-Acetyldihydrolipoamide in the cytosol. DIHYDLIPACETRANS-RXN (EC 2.3.1.12), encoded by hdt:HYPDE_27983 or dca:Desca_0775 or hpit:NCTC13334_01349 or nag:AArcMg_1569 or otk:C6570_11195.
- Lipoamide + 2-Hydroxyethyl-ThPP <=> TPP + S-Acetyldihydrolipoamide in the cytosol. 2-(alpha-Hydroxyethyl)thiamine diphosphate:lipoamide (EC 1.2.4.1), encoded by vpd:VAPA_1c23400.
- Pyruvate + TPP + H+ => 2-Hydroxyethyl-ThPP + CO2 in the cytosol. pyruvate dehydrogenase E1 component alpha subunit (EC 1.2.4.1, 2.2.1.6, 4.1.1.1), encoded by vpd:VAPA_1c23400 or ajs:Ajs_1770 or cof:FOZ74_02115 or rub:GBA63_11955.
- Dihydrolipoamide-E + NAD <=> NADH + H+ + Enzyme N6-(lipoyl)lysine in the cytosol. Enzyme N6-(Dihydrolipoyl)Lysine:Nad+ Oxidoreductase; Dihydrolipoyl Dehydrogenase (EC 1.8.1.4), encoded by metp:C1M51_17070 or acio:EAG14_11230.
- 3-Phosphoglycerate <=> 2-Phospho-D-glycerate in the cytosol. 2-Phospho-D-glycerate 2,3-phosphomutase (EC 5.4.2.1, 5.4.2.11, 5.4.2.12), encoded by lch:Lcho_3514 or plab:C6361_09570 or rhf:EUB48_02450 or glo:Glov_2464.
- 2-Phospho-D-glycerate <=> H2O + Phosphoenolpyruvate in the cytosol. 14-3-2-protein (EC 4.2.1.11), encoded by xyk:GT347_04490.
- Oxaloacetate + GTP <=> CO2 + GDP + Phosphoenolpyruvate in the cytosol. Gtp:Oxaloacetate Carboxy-Lyase (Adding Gtp;Phosphoenolpyruvate-Forming) (EC 4.1.1.32), encoded by nbr:O3I_040785.
- Oxaloacetate + ITP => IDP + CO2 + Phosphoenolpyruvate in the cytosol. Itp:Oxaloacetate Carboxy-Lyase (Adding Itp; Phosphoenolpyruvate-Forming) (EC 4.1.1.32), encoded by nbr:O3I_040785.
- Glucose-1-phosphate <=> D-glucose-6-phosphate in the cytosol. Phosphoglucomutase (EC 5.4.2.2, 5.4.2.5), encoded by salx:SALLE_v1c03860.
- D-glucose-6-phosphate <=> beta-D-Glucose 6-phosphate in the cytosol. Glucose-6-Phosphate Isomerase (EC 5.1.3.15, 5.3.1.9), encoded by pac:PPA2131 or splb:SFPGR_17730 or psuw:WQ53_08320 or vff:VITFI_CDS0270.
- beta-D-Glucose 6-phosphate <=> D-fructose-6-phosphate in the cytosol. Glucose-6-Phosphate Isomerase (EC 5.3.1.9), encoded by pac:PPA2131 or vff:VITFI_CDS0270.
- ATP + beta-D-Glucose <=> ADP + H+ + beta-D-Glucose 6-phosphate in the cytosol. Glucokinase (EC 2.7.1.1, 2.7.1.2), encoded by jal:BZG29_12375.
- Pyrroloquinoline-quinone + Ethanol => Acetaldehyde + PQQH2 in the cytosol. Ethanol:Cytochrome C Oxidoreductase (EC 1.1.2.8), encoded by mum:FCL38_01135.
- NAD + L-Lactate <=> NADH + Pyruvate + H+ in the cytosol. (S)-Lactate:NAD+ oxidoreductase (EC 1.1.1.27), encoded by bav:BAV3171.
- ATP + 3-Phosphoglycerate <=> ADP + 1,3-Bisphospho-D-glycerate in the cytosol. 3-PGK (EC 2.7.2.3), encoded by dsd:GD606_04755 or acio:EAG14_00390.
- NAD + Phosphate + Glyceraldehyde3-phosphate <=> 1,3-Bisphospho-D-glycerate + NADH + H+ in the cytosol. 3-phosphoglyceraldehyde dehydrogenase (EC 1.2.1.12, 1.2.1.59), encoded by cpau:EHF44_08170.
- ATP + ALPHA-D-GLUCOSE <=> ADP + H+ + 6-O-phosphonato-alpha-D-glucopyranose in the cytosol. ATP:alpha-D-glucose 6-phosphotransferase (EC 2.7.1.1, 2.7.1.2), encoded by jal:BZG29_12375.
- 6-O-phosphonato-alpha-D-glucopyranose <=> 6-O-phosphonato-beta-D-fructofuranose in the cytosol. RXN-6182 (EC 5.3.1.9), encoded by pac:PPA2131 or vff:VITFI_CDS0270.
- ATP + 6-O-phosphonato-beta-D-fructofuranose <=> ADP + H+ + 1,6-di-O-phosphonato-beta-D-fructofuranose in the cytosol. 6-phosphofructokinase (EC 2.7.1.11), encoded by rrz:CS378_05990.
- 1,6-di-O-phosphonato-beta-D-fructofuranose <=> Glycerone-phosphate + Glyceraldehyde3-phosphate in the cytosol. 1,6-Diphosphofructose aldolase (EC 4.1.2.13), encoded by pbh:AAW51_0932.
- Glyceraldehyde3-phosphate <=> Glycerone-phosphate in the cytosol. Triosephosphate Isomerase (EC 5.3.1.1), encoded by mass:CR152_17670.
- H2O + 1,6-di-O-phosphonato-beta-D-fructofuranose <=> Phosphate + 6-O-phosphonato-beta-D-fructofuranose in the cytosol. D-fructose 1,6-diphosphatase (EC 3.1.3.11), encoded by xyk:GT347_04965.